# Base excision repair - Candidatus Mancarchaeum acidiphilum Mia14
KEGG pathway marh03410
Organism: Candidatus Mancarchaeum acidiphilum Mia14 (Prokaryotes > Archaea > Microcaldota > Mancarchaeum)
Derived from the reference map by orthology, which does not show that the pathway is active here.
Only part of this genome's gene assignments is listed here.
Class: Genetic Information Processing > Replication and repair

## Genes
Mia14_0816: exodeoxyribonuclease III [K01142; EC 3.1.11.2]
Mia14_0498: endonuclease IV [K01151; EC 3.1.21.2]
Mia14_0518: uracil-DNA glycosylase [K03649; EC 3.2.2.28]
Mia14_0713: 3-methyladenine DNA glycosylase\/8-oxoguanine DNA glycosylase [K03660; EC 3.2.2.-, 4.2.99.18]
Mia14_0777: flap endonuclease-1 [K04799; EC 3.1.-.-]
Mia14_0984: proliferating cell nuclear antigen [K04802]
Mia14_0808: endonuclease III [K10773; EC 3.2.2.-, 4.2.99.18]
Mia14_0810: endonuclease III [K10773; EC 3.2.2.-, 4.2.99.18]
Mia14_0327: uracil-DNA glycosylase [K21929; EC 3.2.2.27]
